Pathway: Cyanoamino acid metabolism - Neobacillus niacini
KEGG pathway nna00460
Organism: Neobacillus niacini (Prokaryotes > Bacteria > Bacilli > Neobacillus)
Derived from the reference map by orthology, which does not show that the pathway is active here.
Only part of this genome's gene assignments is listed here.
Class: Metabolism > Metabolism of other amino acids

Reactions
L-Aspartate => L-Asparagine. ATP + L-Aspartate + Ammonia <=> AMP + Diphosphate + L-Asparagine (R00483, EC 6.3.1.1). Catalysed by aspartate--ammonia ligase: asnA (ACN6MT_22180).
L-Asparagine => L-Aspartate. L-Asparagine + H2O <=> L-Aspartate + Ammonia (R00485, EC 3.5.1.1). Catalysed by L-asparaginase: ACN6MT_13920.
Glycine <=> L-Serine. 5,10-Methylenetetrahydrofolate + Glycine + H2O <=> Tetrahydrofolate + L-Serine (R00945, EC 2.1.2.1). Catalysed by glycine hydroxymethyltransferase: glyA (ACN6MT_05175).
